Myo-inositol degradation into D-glucuronate in Ramphastos sulfuratus

Class: Polyol metabolism. Proteins placed by automatic annotation (unreviewed entries).

Sub-pathway: D-glucuronate from myo-inositol
Step 1 of 1: inositol oxygenase (EC 1.13.99.1). Genes: Miox (RAMSUL_R09289, A0A852BXV5)
  myo-inositol + O2 = D-glucuronate + H2O + H(+) [RHEA:23696]
